L-tryptophan biosynthesis in Colwellia psychrerythraea 34H

Class: Amino-acid biosynthesis. Proteins placed by automatic annotation (unreviewed entries).

Sub-pathway: L-tryptophan from chorismate
Step 1 of 5: anthranilate synthase (EC 4.1.3.27). Genes: trpE (CPS_3522, Q47YC4)
  chorismate + L-glutamine = anthranilate + pyruvate + L-glutamate + H(+) [RHEA:21732]
Step 4 of 5: indole-3-glycerol-phosphate synthase (EC 4.1.1.48); phosphoribosylanthranilate isomerase (EC 5.3.1.24). Genes: trpC (CPS_3525, Q47YC1)
  1-(2-carboxyphenylamino)-1-deoxy-D-ribulose 5-phosphate + H(+) = (1S,2R)-1-C-(indol-3-yl)glycerol 3-phosphate + CO2 + H2O [RHEA:23476]
  N-(5-phospho-beta-D-ribosyl)anthranilate = 1-(2-carboxyphenylamino)-1-deoxy-D-ribulose 5-phosphate [RHEA:21540]
Step 5 of 5: tryptophan synthase (EC 4.2.1.20). Genes: trpA (CPS_3527, Q47YB9), trpB (CPS_3526, Q47YC0), trpB (CPS_1954, Q483T2)
  (1S,2R)-1-C-(indol-3-yl)glycerol 3-phosphate + L-serine = D-glyceraldehyde 3-phosphate + L-tryptophan + H2O [RHEA:10532]
